Organism: Metabacillus indicus. Proteins placed by automatic annotation (unreviewed entries).

Sub-pathway: L-seryl-tRNA(Sec) from L-serine and tRNA(Sec)
Step 1 of 1: serine--tRNA ligase (EC 6.1.1.11). Genes: serS (GS18_0220010, A0A084GJG6)
  tRNA(Ser) + L-serine + ATP = L-seryl-tRNA(Ser) + AMP + diphosphate + H(+) [RHEA:12292]
  tRNA(Sec) + L-serine + ATP = L-seryl-tRNA(Sec) + AMP + diphosphate + H(+) [RHEA:42580]

Pathway: selenocysteinyl-tRNA(Sec) biosynthesis (aminoacyl-trna biosynthesis) in Metabacillus indicus.
